2490857.3 (emmamglass/ProbioticsAndWomensHealth): Chloroalkane and chloroalkene degradation
Organism: Lautropia dentalis
6 reactions and 7 genes.
The model file names no subsystems; reactions are grouped by the subsystem or pathway that their identifiers have in BiGG, VMH, KEGG or MetaCyc, so a group may be only a fragment of its pathway.
The model names genes by KEGG entries, such as dia:Dtpsy_1592. These are probably homologs, not this organism's own genes.

1. cis-1,3-Dichloropropene chlorohydrolase (rxn03669_c), EC 3.8.1.5
   cis-1,3-Dichloropropene + H2O <-> H+ + Cl- + cis-3-Chloro-2-propene-1-ol  (cytosol)
   Genes: dia:Dtpsy_1592

2. 1,2-Dichloroethane halidohydrolase (rxn03596_c), EC 3.8.1.5
   Dutch liquid + H2O <-> 2-Chloroethanol + H+ + Cl-  (cytosol)
   Genes: dia:Dtpsy_1592

3. trans-1,3-Dichloropropene chlorohydrolase (rxn03668_c), EC 3.8.1.5
   trans-1,3-Dichloropropene + H2O <-> trans-3-Chloro-2-propene-1-ol + H+ + Cl-  (cytosol)
   Genes: dia:Dtpsy_1592

4. 2-Chloroethanol:Cytochrome C Oxidoreductase (rxn03597_c), EC 1.1.2.8
   2-Chloroethanol + Pyrroloquinoline-quinone -> 2-Chloroethanal + PQQH2  (cytosol)
   Genes: cnc:CNE_1c16910

5. cis-3-Chloro-2-propene-1-ol:NAD+ oxidoreductase (rxn14089_c), EC 1.1.1.1
   cis-3-Chloro-2-propene-1-ol + NAD <-> cis-3-Chloroallyl aldehyde + NADH + H+  (cytosol)
   Genes: lmir:NCTC12852_01024 or reh:H16_B1699 or bpe:BP0777 or aaa:Acav_2019

6. Reduced Ferredoxin:Acetylene Oxidoreductase (Atp-Hydrolysing) (rxn06926_c), EC 1.18.6.1
   Ethyne + H2O + ATP + H+ + Reducedferredoxin <-> Ethylene + ADP + Phosphate + Oxidizedferredoxin  (cytosol)
   Genes: rcp:RCAP_rcc02236